Organism: Spirosoma sordidisoli. Proteins placed by automatic annotation (unreviewed entries).

Sub-pathway: iminoaspartate from L-aspartate (oxidase route)
Step 1 of 1: L-aspartate oxidase (EC 1.4.3.16). Genes: nadB (EQG79_23045, A0A4Q2UJH4)
  L-aspartate + O2 = iminosuccinate + H2O2 [RHEA:25876]

Sub-pathway: nicotinate D-ribonucleotide from nicotinate
Step 1 of 1: nicotinate phosphoribosyltransferase (EC 6.3.4.21). Genes: EQG79_10015 (A0A4Q2UQV3)
  5-phospho-alpha-D-ribose 1-diphosphate + nicotinate + ATP + H2O = nicotinate beta-D-ribonucleotide + ADP + phosphate + diphosphate [RHEA:36163]

Sub-pathway: quinolinate from L-kynurenine
Step 2 of 3: kynureninase (EC 3.7.1.3). Genes: kynU (EQG79_11935, A0A4Q2UJI6)
  L-kynurenine + H2O = anthranilate + L-alanine + H(+) [RHEA:16813]
  3-hydroxy-L-kynurenine + H2O = 3-hydroxyanthranilate + L-alanine + H(+) [RHEA:25143]

Sub-pathway: quinolinate from iminoaspartate
Step 1 of 1: quinolinate synthase (EC 2.5.1.72). Genes: nadA (EQG79_23060, A0A4Q2UED2)
  iminosuccinate + dihydroxyacetone phosphate = quinolinate + phosphate + 2 H2O + H(+) [RHEA:25888]

Sub-pathway: nicotinate D-ribonucleotide from quinolinate
Step 1 of 1: nicotinate-nucleotide diphosphorylase (carboxylating) (EC 2.4.2.19). Genes: nadC (EQG79_22780, A0A4Q2UL25)
  nicotinate beta-D-ribonucleotide + CO2 + diphosphate = quinolinate + 5-phospho-alpha-D-ribose 1-diphosphate + 2 H(+) [RHEA:12733]

Sub-pathway: deamido-NAD(+) from nicotinate D-ribonucleotide
Step 1 of 1: nicotinate-nucleotide adenylyltransferase (EC 2.7.7.18). Genes: nadD (EQG79_26780, A0A4Q2UI07)
  nicotinate beta-D-ribonucleotide + ATP + H(+) = deamido-NAD(+) + diphosphate [RHEA:22860]

Sub-pathway: NAD(+) from deamido-NAD(+) (L-Gln route)
Step 1 of 1: NAD(+) synthase (glutamine-hydrolyzing) (EC 6.3.5.1). Genes: nadE (EQG79_02495, A0A4Q2UTA0)
  deamido-NAD(+) + L-glutamine + ATP + H2O = L-glutamate + AMP + diphosphate + NAD(+) + H(+) [RHEA:24384]

Pathway: NAD(+) biosynthesis (cofactor biosynthesis) in Spirosoma sordidisoli.
